Protein export - Leptospira weilii
KEGG pathway lwl03060
Organism: Leptospira weilii (Prokaryotes > Bacteria > Spirochaetota > Leptospira)
Derived from the reference map by orthology, which does not show that the pathway is active here.
Class: Genetic Information Processing > Folding, sorting and degradation

The protein export is the active transport of proteins from the cytoplasm to the exterior of the cell, or to the periplasmic compartment in Gram-negative bacteria. The sec dependent pathway is the general protein export system that transports newly synthesized proteins into or across the cell membrane. The translocation channel is formed from a conserved trimeric membrane protein complex, called the Sec61/SecY complex. The twin-arginine translocation (Tat) pathway is another protein transport system that transports folded proteins in bacteria, archaea, and chloroplasts. Many Tat systems comprise three functionally different membrane proteins, TatA, TatB, and TatC, but TatA and TatE seem to have overlapping functions, with TatA having by far the more important role.

Genes:
  secY (FHG68_16400): preprotein translocase subunit SecY [K03076]
  secE (FHG68_04490): preprotein translocase subunit SecE [K03073]
  secG (FHG68_08775): preprotein translocase subunit SecG [K03075]
  secD (FHG68_13770): protein translocase subunit SecD [K03072]
  secF (FHG68_13765): protein translocase subunit SecF [K03074]
  yajC (FHG68_13780): preprotein translocase subunit YajC [K03210]
  yidC (FHG68_00770): membrane protein insertase YidC [K03217]
  secA (FHG68_11720): preprotein translocase subunit SecA [K03070; EC 7.4.2.8]
  FHG68_11880: twin-arginine translocase TatA/TatE family subunit [K03116]
  tatC (FHG68_11885): twin-arginine translocase subunit TatC [K03118]
  lepB (FHG68_02190): signal peptidase I [K03100; EC 3.4.21.89]
  lepB (FHG68_07710): signal peptidase I [K03100; EC 3.4.21.89]
  lepB (FHG68_08830): signal peptidase I [K03100; EC 3.4.21.89]
  FHG68_14440: lipoprotein signal peptidase [K03101; EC 3.4.23.36]
